A KEGG organism pathway
Organism: Lysobacter auxotrophicus (Prokaryotes > Bacteria > other Gammaproteobacteria > Lysobacter)
Derived from the reference map by orthology, which does not show that the pathway is active here.

## Reaction sequence 1
1. Palmitoyl-CoA => trans-Hexadec-2-enoyl-CoA. Palmitoyl-CoA + FAD <=> trans-Hexadec-2-enoyl-CoA + FADH2 (R01279, EC 1.3.99.-). Catalysed by acyl-CoA dehydrogenase: LA521A_29630.
2. trans-Hexadec-2-enoyl-CoA <=> (S)-3-Hydroxyhexadecanoyl-CoA. (S)-3-Hydroxyhexadecanoyl-CoA <=> trans-Hexadec-2-enoyl-CoA + H2O (R04738, EC 4.2.1.17). Catalysed by 3-hydroxyacyl-CoA dehydrogenase / enoyl-CoA hydratase / 3-hydroxybutyryl-CoA epimerase: LA521A_24320.
3. (S)-3-Hydroxyhexadecanoyl-CoA <=> 3-Oxopalmitoyl-CoA. (S)-3-Hydroxyhexadecanoyl-CoA + NAD+ <=> 3-Oxopalmitoyl-CoA + NADH + H+ (R04737, EC 1.1.1.35). Catalysed by 3-hydroxyacyl-CoA dehydrogenase / enoyl-CoA hydratase / 3-hydroxybutyryl-CoA epimerase: LA521A_24320; 3-hydroxyacyl-CoA dehydrogenase: LA521A_15620.
4. 3-Oxopalmitoyl-CoA <=> Tetradecanoyl-CoA + Acetyl-CoA. Tetradecanoyl-CoA + Acetyl-CoA <=> CoA + 3-Oxopalmitoyl-CoA (R03991, EC 2.3.1.16). Catalysed by acetyl-CoA acyltransferase: LA521A_15610.
5. Tetradecanoyl-CoA => trans-Tetradec-2-enoyl-CoA. Tetradecanoyl-CoA + FAD <=> trans-Tetradec-2-enoyl-CoA + FADH2 (R03990, EC 1.3.99.-). Catalysed by acyl-CoA dehydrogenase: LA521A_29630.
6. trans-Tetradec-2-enoyl-CoA <=> (S)-3-Hydroxytetradecanoyl-CoA. (S)-3-Hydroxytetradecanoyl-CoA <=> trans-Tetradec-2-enoyl-CoA + H2O (R04740, EC 4.2.1.17). Catalysed by 3-hydroxyacyl-CoA dehydrogenase / enoyl-CoA hydratase / 3-hydroxybutyryl-CoA epimerase: LA521A_24320.
7. (S)-3-Hydroxytetradecanoyl-CoA <=> 3-Oxotetradecanoyl-CoA. (S)-3-Hydroxytetradecanoyl-CoA + NAD+ <=> 3-Oxotetradecanoyl-CoA + NADH (R04739, EC 1.1.1.35). Catalysed by 3-hydroxyacyl-CoA dehydrogenase / enoyl-CoA hydratase / 3-hydroxybutyryl-CoA epimerase: LA521A_24320; 3-hydroxyacyl-CoA dehydrogenase: LA521A_15620.
8. 3-Oxotetradecanoyl-CoA <=> Lauroyl-CoA + Acetyl-CoA. Lauroyl-CoA + Acetyl-CoA <=> CoA + 3-Oxotetradecanoyl-CoA (R03858, EC 2.3.1.16). Catalysed by acetyl-CoA acyltransferase: LA521A_15610.
9. Lauroyl-CoA => 2-trans-Dodecenoyl-CoA. Lauroyl-CoA + FAD <=> 2-trans-Dodecenoyl-CoA + FADH2 (R03857, EC 1.3.99.-). Catalysed by acyl-CoA dehydrogenase: LA521A_29630.
10. 2-trans-Dodecenoyl-CoA <=> (S)-3-Hydroxydodecanoyl-CoA. (S)-3-Hydroxydodecanoyl-CoA <=> 2-trans-Dodecenoyl-CoA + H2O (R04170, EC 4.2.1.17). Catalysed by 3-hydroxyacyl-CoA dehydrogenase / enoyl-CoA hydratase / 3-hydroxybutyryl-CoA epimerase: LA521A_24320.
11. (S)-3-Hydroxydodecanoyl-CoA <=> 3-Oxododecanoyl-CoA. (S)-3-Hydroxydodecanoyl-CoA + NAD+ <=> 3-Oxododecanoyl-CoA + NADH + H+ (R04741, EC 1.1.1.35). Catalysed by 3-hydroxyacyl-CoA dehydrogenase / enoyl-CoA hydratase / 3-hydroxybutyryl-CoA epimerase: LA521A_24320; 3-hydroxyacyl-CoA dehydrogenase: LA521A_15620.
12. 3-Oxododecanoyl-CoA <=> Decanoyl-CoA + Acetyl-CoA. Decanoyl-CoA + Acetyl-CoA <=> CoA + 3-Oxododecanoyl-CoA (R04742, EC 2.3.1.16). Catalysed by acetyl-CoA acyltransferase: LA521A_15610.
13. Decanoyl-CoA => trans-Dec-2-enoyl-CoA. Decanoyl-CoA + FAD <=> trans-Dec-2-enoyl-CoA + FADH2 (R04754, EC 1.3.99.-). Catalysed by acyl-CoA dehydrogenase: LA521A_29630.
14. trans-Dec-2-enoyl-CoA <=> (S)-Hydroxydecanoyl-CoA. (S)-Hydroxydecanoyl-CoA <=> trans-Dec-2-enoyl-CoA + H2O (R04744, EC 4.2.1.17). Catalysed by 3-hydroxyacyl-CoA dehydrogenase / enoyl-CoA hydratase / 3-hydroxybutyryl-CoA epimerase: LA521A_24320.
15. (S)-Hydroxydecanoyl-CoA <=> 3-Oxodecanoyl-CoA. (S)-Hydroxydecanoyl-CoA + NAD+ <=> 3-Oxodecanoyl-CoA + NADH + H+ (R04743, EC 1.1.1.35). Catalysed by 3-hydroxyacyl-CoA dehydrogenase: LA521A_15620.
16. 3-Oxodecanoyl-CoA <=> Octanoyl-CoA + Acetyl-CoA. Octanoyl-CoA + Acetyl-CoA <=> CoA + 3-Oxodecanoyl-CoA (R03778, EC 2.3.1.16). Catalysed by acetyl-CoA acyltransferase: LA521A_15610.
17. Octanoyl-CoA => trans-Oct-2-enoyl-CoA. Octanoyl-CoA + FAD <=> trans-Oct-2-enoyl-CoA + FADH2 (R03777, EC 1.3.99.-). Catalysed by acyl-CoA dehydrogenase: LA521A_29630.
18. trans-Oct-2-enoyl-CoA <=> (S)-3-Hydroxyoctanoyl-CoA. (S)-3-Hydroxyoctanoyl-CoA <=> trans-Oct-2-enoyl-CoA + H2O (R04746, EC 4.2.1.17). Catalysed by 3-hydroxyacyl-CoA dehydrogenase / enoyl-CoA hydratase / 3-hydroxybutyryl-CoA epimerase: LA521A_24320.
19. (S)-3-Hydroxyoctanoyl-CoA <=> 3-Oxooctanoyl-CoA. (S)-3-Hydroxyoctanoyl-CoA + NAD+ <=> 3-Oxooctanoyl-CoA + NADH + H+ (R04745, EC 1.1.1.35). Catalysed by 3-hydroxyacyl-CoA dehydrogenase / enoyl-CoA hydratase / 3-hydroxybutyryl-CoA epimerase: LA521A_24320; 3-hydroxyacyl-CoA dehydrogenase: LA521A_15620.
20. 3-Oxooctanoyl-CoA <=> Hexanoyl-CoA + Acetyl-CoA. Hexanoyl-CoA + Acetyl-CoA <=> CoA + 3-Oxooctanoyl-CoA (R04747, EC 2.3.1.16). Catalysed by acetyl-CoA acyltransferase: LA521A_15610.
21. Hexanoyl-CoA => trans-Hex-2-enoyl-CoA. Hexanoyl-CoA + FAD <=> trans-Hex-2-enoyl-CoA + FADH2 (R04751, EC 1.3.99.-). Catalysed by acyl-CoA dehydrogenase: LA521A_29630.
22. trans-Hex-2-enoyl-CoA <=> (S)-Hydroxyhexanoyl-CoA. (S)-Hydroxyhexanoyl-CoA <=> trans-Hex-2-enoyl-CoA + H2O (R04749, EC 4.2.1.17). Catalysed by 3-hydroxyacyl-CoA dehydrogenase / enoyl-CoA hydratase / 3-hydroxybutyryl-CoA epimerase: LA521A_24320.
23. (S)-Hydroxyhexanoyl-CoA <=> 3-Oxohexanoyl-CoA. (S)-Hydroxyhexanoyl-CoA + NAD+ <=> 3-Oxohexanoyl-CoA + NADH + H+ (R04748, EC 1.1.1.35). Catalysed by 3-hydroxyacyl-CoA dehydrogenase / enoyl-CoA hydratase / 3-hydroxybutyryl-CoA epimerase: LA521A_24320; 3-hydroxyacyl-CoA dehydrogenase: LA521A_15620.
24. 3-Oxohexanoyl-CoA <=> Butanoyl-CoA + Acetyl-CoA. Acetyl-CoA + Butanoyl-CoA <=> CoA + 3-Oxohexanoyl-CoA (R01177, EC 2.3.1.16, 2.3.1.9). Catalysed by acetyl-CoA C-acetyltransferase: LA521A_23050, LA521A_36680; acetyl-CoA acyltransferase: LA521A_15610.
25. Butanoyl-CoA => Crotonoyl-CoA. Butanoyl-CoA + FAD <=> FADH2 + Crotonoyl-CoA (R01175, EC 1.3.99.-). Catalysed by acyl-CoA dehydrogenase: LA521A_29630.
26. Crotonoyl-CoA <=> (S)-3-Hydroxybutanoyl-CoA. (S)-3-Hydroxybutanoyl-CoA <=> Crotonoyl-CoA + H2O (R03026, EC 4.2.1.17). Catalysed by 3-hydroxyacyl-CoA dehydrogenase / enoyl-CoA hydratase / 3-hydroxybutyryl-CoA epimerase: LA521A_24320.
27. (S)-3-Hydroxybutanoyl-CoA <=> Acetoacetyl-CoA. (S)-3-Hydroxybutanoyl-CoA + NAD+ <=> Acetoacetyl-CoA + NADH + H+ (R01975, EC 1.1.1.35). Catalysed by 3-hydroxyacyl-CoA dehydrogenase / enoyl-CoA hydratase / 3-hydroxybutyryl-CoA epimerase: LA521A_24320; 3-hydroxyacyl-CoA dehydrogenase: LA521A_15620.
28. Acetoacetyl-CoA <=> Acetyl-CoA. 2 Acetyl-CoA <=> CoA + Acetoacetyl-CoA (R00238, EC 2.3.1.16, 2.3.1.9). Catalysed by acetyl-CoA C-acetyltransferase: LA521A_23050, LA521A_36680; acetyl-CoA acyltransferase: LA521A_15610.

## Further reactions
- Hexadecanoic acid <=> Palmitoyl-CoA. ATP + Hexadecanoic acid + CoA <=> AMP + Palmitoyl-CoA + Diphosphate (R01280, EC 6.2.1.3). Catalysed by long-chain-fatty-acid---CoA ligase: LA521A_20440.
- (S)-3-Hydroxybutanoyl-CoA <=> (R)-3-Hydroxybutanoyl-CoA (R03276, EC 5.1.2.3). Catalysed by 3-hydroxyacyl-CoA dehydrogenase / enoyl-CoA hydratase / 3-hydroxybutyryl-CoA epimerase: LA521A_24320.
- Glutaryl-CoA => Crotonoyl-CoA. Glutaryl-CoA + FAD <=> FADH2 + Crotonoyl-CoA + CO2 (R02487, EC 1.3.8.6). Catalysed by glutaryl-CoA dehydrogenase: LA521A_22030.
- Primary alcohol <=> Aldehyde. Primary alcohol + NAD+ <=> Aldehyde + NADH + H+ (R00623, EC 1.1.1.1). Catalysed by S-(hydroxymethyl)glutathione dehydrogenase / alcohol dehydrogenase: LA521A_35040.

This pathway is Fatty acid degradation - Lysobacter auxotrophicus.
KEGG pathway laux00071
Class: Metabolism > Lipid metabolism

## Modules complete in this genome
- beta-Oxidation, acyl-CoA synthesis (M00086)
- beta-Oxidation (M00087)
